glutamate removal from folates

Organism: Theobroma cacao
Source: CocoaCyc enzyme list, placed on PMN pathways by enzyme name (computationally predicted pathway/genome database)

Identifier: PWY-2161B
Pathway class: Folate Biosynthesis
Evidence in the reference record: computational

Summary (from the reference record of this pathway):
General Background Folates are required in a variety of reactions (known as one-carbon metabolism) in both bacterial and mammalian tissues, where they act as carriers of one-carbon units in various oxidation states. These one-carbon units are utilized in the biosynthesis of various cellular components, including glycine, methionine, formylmethionine, thymidylate, pantothenate and purine nucleotides. During folate biosynthesis the enzyme EC 6.3.2.12, dihydrofolate synthase, adds an L-glutamate residue to 7,8-dihydropteroate, resulting in 7,8-dihydrofolate monoglutamate, also known as H2PteGlu1. This molecule in turn is reduced by dihydrofolate reductase to tetrahydropteroyl mono-L-glutamate (tetrahydrofolate, H4PteGlu1, or THF) (see superpathway of tetrahydrofolate biosynthesis and salvage). THF can then be converted to several other folate molecules [PMID 11501996] (see folate transformations I). However, most folate molecules are further modified in cells by successive additions of L-glutamate residues, forming folate polyglutamates (or folylpoly-γ-glutamates) (see folate polyglutamylation). Most of the glutamate residues are added by γ-carboxy-linked polyglutamylation via an amide linkage to the γ-carboxylate group of the folate or folate derivative. Since these isopeptide bonds are different from the more common α-carboxyl-linked amide bonds, they are not hydrolyzed by most peptidases or proteases. About This Pathway As vertebrates are not able to synthesize folate in vivo, they are absolutely dependent on nutritional sources, making folate a vitamin. Food folates exist mainly as the polyglutamylated forms N5-methyl-tetrahydrofolate (N5-methyl-H4PteGlun) and N10-formyl-tetrahydrofolate (N10-formyl-H4PteGlun) [PMID 405403]. In animals, during the absorption of food folates, which are usually polyglutamylated, the folate derivatives are hydrolyzed to a mono-glutamate level prior to transport by the enzyme EC 3.4.19.9, γ-glutamyl hydrolase. The monoglutamylated forms are then metabolized within the enterocyte into N5-methyl-tetrahydropteroyl mono-L-glutamate. This monoglutamyl folate coenzyme is the plasma form of the vitamin [PMID 13906633, 2736319], and is transported to peripheral tissues where it is demethylated by the vitamin B12-dependent EC 2.1.1.13, methionine synthase, to monoglutamyl tetrahydrofolate (H4PteGlu1). γ-Glutamyl hydrolases were characterized from multiple sources, and exhibit either endo- or exopeptidase activity, depending on the organism and tissue of origin [PMID 6547136]. In mammals they are often lysosomal with an acidic pH optimum [PMID 2174100]. The enzyme is often sulfhydryl and zinc dependent [PMID 2867095, 2341911], may be heavily glycosylated [PMID 1150668, 8343522], and has molecular mass between 50 and 150 kDa.

Reactions in order:
1. a tetrahydrofolate + n-1 H2O => 5,6,7,8-tetrahydrofolate + n-1 L-glutamate (EC 3.4.19.9; RXN-3741)
   enzyme: Folatepolyglutamate(n), encoded by Thecc.07G126200, Thecc.07G126100, Thecc.07G126300

Genes (3): Thecc.07G126200, Thecc.07G126100, Thecc.07G126300
